DTDP-L-rhamnose biosynthesis in Lachnospira pectinoschiza

Class: Carbohydrate biosynthesis. Proteins placed by automatic annotation (unreviewed entries).

Member: dTDP-4-dehydrorhamnose 3,5-epimerase (EC 5.1.3.13). Genes: SAMN05216544_0050 (A0A1G9SQI6)
  dTDP-4-dehydro-6-deoxy-alpha-D-glucose = dTDP-4-dehydro-beta-L-rhamnose [RHEA:16969]
Other members. Genes: SAMN05216544_0051 (A0A1G9SQL7)
